Organism: Tripterygium wilfordii
Source: MapMan bin assignment (PLAZA 5.0)

Genes assigned to this bin (2):
- TWI32G0929
- TWI39G0413

MapMan bin: Coenzyme metabolism > tetrahydrofolate metabolism > p-aminobenzoate biosynthesis > aminodeoxychorismate lyase
Identifier: 7.5.1.2
Parent bin: Coenzyme metabolism > tetrahydrofolate metabolism > p-aminobenzoate biosynthesis
